Organism: Durio zibethinus
Source: MapMan bin assignment (PLAZA 5.0)

Genes assigned to this bin (2):
- Duzib168G0401
- Duzib170G0158

MapMan bin: Cell wall organisation > hemicellulose > xylan > biosynthesis > glucuronosyltransferase activities > glucuronoxylan glucuronosyltransferase (IRX7)
Identifier: 21.2.2.1.2.2
Parent bin: Cell wall organisation > hemicellulose > xylan > biosynthesis > glucuronosyltransferase activities
